A KEGG organism pathway
Organism: Mycolicibacterium poriferae (Prokaryotes > Bacteria > Actinomycetota > Mycolicibacterium)
Projected from a reference pathway through KEGG orthologs, so not all of it need apply to this organism.

Reactions
di-trans,poly-cis-Undecaprenyl diphosphate => di-trans,poly-cis-Undecaprenyl phosphate. di-trans,poly-cis-Undecaprenyl diphosphate + H2O <=> di-trans,poly-cis-Undecaprenyl phosphate + Orthophosphate (R05627, EC 3.6.1.27). Catalysed by undecaprenyl-diphosphatase: uppP (MPOR_36800).
UDP-N-acetyl-D-glucosamine + di-trans,poly-cis-Undecaprenyl phosphate => N-Acetyl-alpha-D-glucosaminyl-diphospho-ditrans,octacis-undecaprenol. UDP-N-acetyl-D-glucosamine + di-trans,poly-cis-Undecaprenyl phosphate <=> N-Acetyl-alpha-D-glucosaminyl-diphospho-ditrans,octacis-undecaprenol + UMP (R12859, EC 2.7.8.33). Catalysed by UDP-GlcNAc:undecaprenyl-phosphate/decaprenyl-phosphate GlcNAc-1-phosphate transferase: wecA (MPOR_44300).
N-Acetyl-alpha-D-glucosaminyl-diphospho-ditrans,octacis-undecaprenol + UDP-N-acetyl-D-mannosamine => N-Acetyl-beta-D-mannosaminyl-(1->4)-N-acetyl-alpha-D-glucosaminyl-diphospho-ditrans,octacis-undecaprenol. UDP-N-acetyl-D-mannosamine + N-Acetyl-alpha-D-glucosaminyl-diphospho-ditrans,octacis-undecaprenol <=> N-Acetyl-beta-D-mannosaminyl-(1->4)-N-acetyl-alpha-D-glucosaminyl-diphospho-ditrans,octacis-undecaprenol + UDP (R06129, EC 2.4.1.187). Catalysed by N-acetylglucosaminyldiphosphoundecaprenol N-acetyl-beta-D-mannosaminyltransferase: MPOR_19820.

Name of this pathway: Teichoic acid biosynthesis - Mycolicibacterium poriferae
KEGG pathway mpof00552
Class: Metabolism > Glycan biosynthesis and metabolism
